Organism: Citrus clementina
Source: MapMan bin assignment (PLAZA 5.0)

Genes assigned to this bin (13):
- LOC18035358 (subtilisin-like protease SBT4.5)
- LOC18044712 (cucumisin)
- LOC18035563 (subtilisin-like protease SBT4.3)
- LOC18039906 (subtilisin-like protease SBT4.15)
- LOC18042311 (subtilisin-like protease SBT4.3)
- LOC18034900 (subtilisin-like protease SBT4.5)
- LOC18034057 (subtilisin-like protease SBT4.3)
- LOC18044713 (cucumisin)
- LOC18049976 (subtilisin-like protease SBT4.14)
- LOC18048985 (cucumisin)
- Ciclev10029841m.g
- LOC18042313 (subtilisin-like protease SBT4.8)
- LOC18035000 (subtilisin-like protease SBT4.5)

MapMan bin: Protein homeostasis > proteolysis > serine-type peptidase activities > S8-class protease (subtilisin) families > protease (SBT4)
Identifier: 19.4.2.1.4
Parent bin: Protein homeostasis > proteolysis > serine-type peptidase activities > S8-class protease (subtilisin) families
